Organism: Sequoiadendron giganteum
Source: MapMan bin assignment (PLAZA 5.0)

E2 ubiquitin-conjugating protein (2):
SEGI_01748 SEGI_31584

E3 ubiquitin ligase (4):
SEGI_33078, SEGI_33227, SEGI_24272, SEGI_06188

MapMan bin: Nutrient uptake > phosphorus assimilation > phosphate homeostasis
Identifier: 25.3.3
Parent bin: Nutrient uptake > phosphorus assimilation
Child terms with annotated genes: Nutrient uptake > phosphorus assimilation > phosphate homeostasis > E2 ubiquitin-conjugating protein (PHO2) (2); Nutrient uptake > phosphorus assimilation > phosphate homeostasis > E3 ubiquitin ligase (NLA) (4)
